Organism: Cylindrospermopsis curvispora GIHE-G1. Proteins placed by automatic annotation (unreviewed entries).

Member: ferredoxin:protochlorophyllide reductase (ATP-dependent) (EC 1.3.7.7). Genes: chlB (IAR63_06105, A0A7H0F3H4)
  chlorophyllide a + oxidized 2[4Fe-4S]-[ferredoxin] + 2 ADP + 2 phosphate = protochlorophyllide a + reduced 2[4Fe-4S]-[ferredoxin] + 2 ATP + 2 H2O [RHEA:28202]

Pathway: bacteriochlorophyll biosynthesis (porphyrin-containing compound metabolism) in Cylindrospermopsis curvispora GIHE-G1.
